One subsystem of cokagem C.okamuranus carotenoid curated, a genome-scale metabolic model of Cladosiphon okamuranus: 5 reactions and 14 genes.

- (S)-malate ⇌ fumarate + H2O in the cytosol. fumarase C, encoded by (g3749.t1) or (g15112.t1).
- NAD+ + (S)-malate ⇌ NADH + oxaloacetate + H+ in the cytosol. malate dehydrogenase, encoded by (g12706.t1) or (g14471.t1) or (g9621.t1) or (g15514.t1) or (g16860.t1) or (g17236.t1).
- 2 an oxidized ferredoxin [iron-sulfur] cluster + pyruvate + CoA ⇌ acetyl-CoA + H+ + CO2 + 2 a reduced ferredoxin [iron-sulfur] cluster in the cytosol. pyruvate oxidoreductase, encoded by (g6722.t1) or (g16637.t1) or (g14829.t1).
- hydrogencarbonate + ATP + pyruvate → H+ + ADP + oxaloacetate + phosphate in the cytosol. pyruvate carboxylase, encoded by (g8685.t1) or (g7387.t1).
- CoA + ATP + succinate ⇌ succinyl-CoA + phosphate + ADP in the cytosol. succinyl-CoA synthetase, encoded by g8955.t1.

Subsystem: incomplete reductive TCA cycle